Organism: Rhodopila globiformis. Proteins placed by automatic annotation (unreviewed entries).

Member: 4-hydroxybenzoate polyprenyltransferase (EC 2.5.1.39). Genes: ubiA (CCS01_23015, A0A2S6N2K5)
  all-trans-octaprenyl diphosphate + 4-hydroxybenzoate = 4-hydroxy-3-(all-trans-octaprenyl)benzoate + diphosphate [RHEA:27782]
Member: 2-methoxy-6-polyprenyl-1,4-benzoquinol methylase (EC 2.1.1.201); demethylmenaquinone methyltransferase (EC 2.1.1.163). Genes: ubiE (CCS01_07535, A0A2S6NKJ7)
  a 2-methoxy-6-(all-trans-polyprenyl)benzene-1,4-diol + S-adenosyl-L-methionine = a 5-methoxy-2-methyl-3-(all-trans-polyprenyl)benzene-1,4-diol + S-adenosyl-L-homocysteine + H(+) [RHEA:28286]
  a 2-demethylmenaquinol + S-adenosyl-L-methionine = a menaquinol + S-adenosyl-L-homocysteine + H(+) [RHEA:42640]
Member: 3-demethylubiquinol 3-O-methyltransferase (EC 2.1.1.64); 2-polyprenyl-6-hydroxyphenol methylase (EC 2.1.1.222). Genes: ubiG (CCS01_09210, A0A2S6NJF1)
  a 3-demethylubiquinol + S-adenosyl-L-methionine = a ubiquinol + S-adenosyl-L-homocysteine + H(+) [RHEA:44380]
  a 3-(all-trans-polyprenyl)benzene-1,2-diol + S-adenosyl-L-methionine = a 2-methoxy-6-(all-trans-polyprenyl)phenol + S-adenosyl-L-homocysteine + H(+) [RHEA:31411]
Member: 3-demethoxyubiquinol 3-hydroxylase (EC 1.14.99.60). Genes: coq7 (CCS01_20525, A0A2S6N5U7)
  a 5-methoxy-2-methyl-3-(all-trans-polyprenyl)benzene-1,4-diol + AH2 + O2 = a 3-demethylubiquinol + A + H2O [RHEA:50908]
Other members. Genes: ubiV (CCS01_22445, A0A2S6N3G1), ubiU (CCS01_22450, A0A2S6N3H6), CCS01_07130 (A0A2S6NKP1)

Pathway: ubiquinone biosynthesis (cofactor biosynthesis) in Rhodopila globiformis.
